MapMan bin: Lipid metabolism > glycerolipid biosynthesis > phosphatidylethanolamine > CDP-ethanolamine pathway > ethanolamine kinase
Species: Zoysia japonica ssp. nagirizaki
Database: MapMan bin assignment (PLAZA 5.0)
Identifier: 5.2.4.1.2
Parent bin: Lipid metabolism > glycerolipid biosynthesis > phosphatidylethanolamine > CDP-ethanolamine pathway

Genes assigned to this bin (2):
- Zjn_sc00018.1.g04660.1.sm.mkhc
- Zjn_sc00039.1.g02200.1.sm.mkhc
